Lipoic acid metabolism in Enterobacter huaxiensis
Subsystem of 2494702.15 (emmamglass/ProbioticsAndWomensHealth), a genome-scale metabolic model of Enterobacter huaxiensis. It holds 3 reactions and 4 genes.
The model file names no subsystems; reactions are grouped by the subsystem or pathway that their identifiers have in BiGG, VMH, KEGG or MetaCyc, so a group may be only a fragment of its pathway.
Identifiers like bdo:EL88_08185 are KEGG genes, often of other species, which seem to stand in for this genome's matching genes.

- Apoprotein + Octanoyl-ACP <=> Protein N6-(octanoyl)lysine + H+ + ACP in the cytosol. octanoyl-[acp]:protein N6-octanoyltransferase (EC 2.3.1.181), encoded by bdo:EL88_08185 or ecls:LI67_006970.
- (R)-Lipoic acid + ATP => PPi + Lipoyl-AMP in the cytosol. ATP:lipoate adenylyltransferase (EC 2.7.7.63), encoded by ece:Z5988 or ecls:LI67_004220.
- Lipoyl-AMP + Apoprotein <=> AMP + 2 H+ + Protein N6-(lipoyl)lysine in the cytosol. rxn07585 (EC 2.7.7.63), encoded by ece:Z5988 or ecls:LI67_004220.